A KEGG organism pathway
Organism: Weissella sagaensis (Prokaryotes > Bacteria > Bacilli > Weissella)
The steps and any description are KEGG's general ones. This genome's genes are matched to them by orthology.
Only part of this genome's gene assignments is listed here.

## Genes
mvk (AB9G37_03095): mevalonate kinase [K00869; EC 2.7.1.36]
AB9G37_05760: catalase [K03781; EC 1.11.1.6]

The pathway described above: Peroxisome - Weissella sagaensis
KEGG pathway wsa04146
Class: Cellular Processes > Transport and catabolism
